A KEGG organism pathway
Organism: Mycolicibacterium flavescens (Prokaryotes > Bacteria > Actinomycetota > Mycolicibacterium)
The steps and any description are KEGG's general ones. This genome's genes are matched to them by orthology.

Reactions:
- Benzoyl phosphate => Benzoate. Benzoyl phosphate + H2O <=> Benzoate + Orthophosphate (R01421, EC 3.6.1.7). Catalysed by acylphosphatase: acyP (NCTC10271_03371).
- Crotonoyl-CoA => (S)-3-Hydroxybutanoyl-CoA. (S)-3-Hydroxybutanoyl-CoA <=> Crotonoyl-CoA + H2O (R03026, EC 4.2.1.17). Catalysed by enoyl-CoA hydratase: echA8_3 (NCTC10271_01064), NCTC10271_01643, echA8_11 (NCTC10271_02830), NCTC10271_03471.
- Thiobenzamide => Thiobenzamide S-oxide. Thiobenzamide + Oxygen + NADPH + H+ <=> Thiobenzamide S-oxide + NADP+ + H2O (R07836, EC 1.14.13.-). Catalysed by monooxygenase: ethA_1 (NCTC10271_00163).
- Thiobenzamide S-oxide => Thiobenzamide S,S-dioxide. Thiobenzamide S-oxide + NADPH + H+ + Oxygen <=> Thiobenzamide S,S-dioxide + NADP+ + H2O (R07837, EC 1.14.13.-). Catalysed by monooxygenase: ethA_1.
- Benzonitrile => Benzamide. Benzonitrile + H2O <=> Benzamide (R05596, EC 4.2.1.84). Catalysed by nitrile hydratase subunit alpha: NCTC10271_02929; nitrile hydratase subunit beta: nhhB (NCTC10271_02928).
- Benzamide => Benzoate. Benzamide + H2O <=> Benzoate + Ammonia (R05590, EC 3.5.1.4). Catalysed by amidase: nylA_2 (NCTC10271_05061), gatA_2 (NCTC10271_01285), gatA_3 (NCTC10271_01782), nylA_1 (NCTC10271_03300).

Name of this pathway: Aminobenzoate degradation - Mycolicibacterium flavescens
KEGG pathway mflv00627
Class: Metabolism > Xenobiotics biodegradation and metabolism
